Pathway: Longevity regulating pathway - Bos taurus (cow)
KEGG pathway bta04211
Organism: Bos taurus (cow) (Eukaryotes > Animals > Mammals > Artiodactyla)
Genes are placed on KEGG's reference pathway by orthology. The organism may not use every step.
Class: Organismal Systems > Aging

Regulation of longevity depends on genetic and environmental factors. Caloric restriction (CR), that is limiting food intake, is recognized in mammals as the best characterized and most reproducible strategy for extending lifespan. Four pathways have been implicated in mediating the CR effect. These are the insulin like growth factor (IGF-1)/insulin signaling pathway, the sirtuin pathway, the adenosine monophosphate (AMP) activated protein kinase (AMPK) pathway and the target of rapamycin (TOR) pathway. The collective response of these pathways to CR is believed to promote cellular fitness and ultimately longevity via activation of autophagy, stress defense mechanisms, and survival pathways while attenuating proinflammatory mediators and cellular growth. Furthermore, there is evidence supporting that life span extension can be achieved with pharmacologic agents that mimic the effects of caloric restriction, such as rapamycin, via mTOR signaling blockade, resveratrol, by activating SIRT1 activity, and metformin, which seems to be a robust stimulator of AMPK activity. As an aging suppressor, Klotho is an important molecule in aging processes and its overexpression results in longevity.

## Interactions and regulation (reference wiring, genes placed by orthology)
- Key: -> activation, -| inhibition, => induced expression, =| repressed expression, --- binding, -+- dissociation, ..> indirect effect, -/- lost interaction, ... state change.
- KL -| INSR; IRS1 group (IRS1, IRS2, IRS3, IRS4)
- INSR -> IRS1 group
- IRS1 group -> PIK3CA group (PIK3CA, PIK3CD, PIK3CB, PIK3CG, PIK3R1, PIK3R2, PIK3R3, PIK3R5)
- PIK3CA group -> Phosphatidylinositol-3,4,5-trisphosphate
- Phosphatidylinositol-3,4,5-trisphosphate -> AKT3/AKT1/AKT2
- AKT3/AKT1/AKT2 -> ADCY1 group (ADCY1, ADCY2, ADCY3, ADCY4, ADCY5, ADCY6, ADCY7, ADCY8, ADCY9)
- AKT3/AKT1/AKT2 -> MTOR/RPTOR/AKT1S1 (phosphorylation)
- AKT3/AKT1/AKT2 -| the complex of TSC2 + TSC1
- AKT3/AKT1/AKT2 -| FOXO1/FOXO3 (phosphorylation)
- ADCY1 group -> 3',5'-Cyclic AMP
- 3',5'-Cyclic AMP -> PRKACA/PRKACB/PRKX
- PRKACA/PRKACB/PRKX -| FOXO1/FOXO3 (phosphorylation)
- PRKACA/PRKACB/PRKX => EHMT2/EHMT1
- FOXO1/FOXO3 => SOD2; CAT; ATG5
- the complex of TSC2 + TSC1 -| RHEB
- RHEB -> MTOR/RPTOR/AKT1S1
- MTOR/RPTOR/AKT1S1 -> RPS6KB1/RPS6KB2 (phosphorylation)
- MTOR/RPTOR/AKT1S1 -| the complex of ULK1 + RB1CC1 + ATG13 + ATG101; EIF4EBP1 (phosphorylation)
- EIF4EBP1 -| EIF4E/EIF4E2/EIF4E1B
- INS -> INSR
- IGF1 -> IGF1R
- IGF1R -> HRAS group (HRAS, KRAS, NRAS, 100847184 [HRAS])
- HRAS group -> PIK3CA group
- KL -| IGF1R
- Sirolimus -> MTOR/RPTOR/AKT1S1
- ADIPOQ -> ADIPOR2/ADIPOR1
- ADIPOR2/ADIPOR1 -> APPL1
- APPL1 -> Calcium cation
- Calcium cation -> CAMKK2
- CAMKK2 -> PRKAA2 group (PRKAA2, PRKAA1, PRKAB2, PRKAB1, PRKAG1, PRKAG2, PRKAG3); CAMK4 (phosphorylation)
- PRKAA2 group -> the complex of TSC2 + TSC1 (phosphorylation)
- PRKAA2 group -> NAD+
- PRKAA2 group -| MTOR/RPTOR/AKT1S1
- PRKAA2 group -> FOXO1/FOXO3
- NAD+ -> SIRT1
- SIRT1 -> PPARGC1A; FOXO1/FOXO3
- SIRT1 -| BAX; TP53; NFKB1/RELA; PPARG
- CAMK4 => PPARGC1A (indirect effect)
- Metformin -> PRKAA2 group (indirect effect)
- Metformin -| MTOR/RPTOR/AKT1S1 (indirect effect)
- AMP -> STK11 (indirect effect)
- STK11 -> PRKAA2 group (phosphorylation)
- TP53 => SESN3/SESN1/SESN2
- SESN3/SESN1/SESN2 -> PRKAA2 group
- Resveratrol -> SIRT1 (indirect effect)

## Genes
- PIK3CA (282306): phosphatidylinositol 4,5-bisphosphate 3-kinase catalytic subunit alpha isoform [K00922; EC 2.7.1.153]
- PIK3CD (504531): phosphatidylinositol 4,5-bisphosphate 3-kinase catalytic subunit delta isoform [K00922; EC 2.7.1.153]
- PIK3CB (517948): phosphatidylinositol 4,5-bisphosphate 3-kinase catalytic subunit beta isoform [K00922; EC 2.7.1.153]
- PIK3CG (530001): phosphatidylinositol 4,5-bisphosphate 3-kinase catalytic subunit gamma isoform [K00922; EC 2.7.1.153]
- BAX (280730): apoptosis regulator BAX [K02159]
- NFKB1 (616115): nuclear factor NF-kappa-B p105 subunit [K02580]
- PIK3R1 (282307): phosphatidylinositol 3-kinase regulatory subunit alpha [K02649]
- PIK3R2 (282308): phosphatidylinositol 3-kinase regulatory subunit beta [K02649]
- PIK3R3 (286865): phosphatidylinositol 3-kinase regulatory subunit gamma [K02649]
- PIK3R5 (614838): phosphoinositide 3-kinase regulatory subunit 5 isoform X3 [K02649]
- HRAS (100298939): GTPase HRas isoform 1 [K02833]
- 100847184: GTPase HRas-like [K02833]
- EIF4E (281751): eukaryotic translation initiation factor 4E [K03259]
- EIF4E2 (519920): eukaryotic translation initiation factor 4E type 2 isoform 1 [K03259]
- EIF4E1B (614570): LOW QUALITY PROTEIN: eukaryotic translation initiation factor 4E type 1B [K03259]
- CAT (531682): catalase [K03781; EC 1.11.1.6]
- PRKACA (282322): cAMP-dependent protein kinase catalytic subunit alpha [K04345; EC 2.7.11.11]
- PRKACB (282323): cAMP-dependent protein kinase catalytic subunit beta [K04345; EC 2.7.11.11]
- PRKX (505773): protein kinase, X-linked [K04345; EC 2.7.11.11]
- ATF4 (509107): cyclic AMP-dependent transcription factor ATF-4 [K04374]
- ATF2 (509827): cyclic AMP-dependent transcription factor ATF-2 [K04450]
- TP53 (281542): cellular tumor antigen p53 [K04451]
- AKT3 (100137872): RAC-gamma serine/threonine-protein kinase [K04456; EC 2.7.11.1]
- AKT1 (280991): RAC-alpha serine/threonine-protein kinase [K04456; EC 2.7.11.1]
- AKT2 (534923): RAC-beta serine/threonine-protein kinase [K04456; EC 2.7.11.1]
- INS (280829): insulin preproprotein [K04526]
- INSR (408017): insulin receptor isoform X1 [K04527; EC 2.7.10.1]
- SOD2 (281496): superoxide dismutase [Mn], mitochondrial precursor [K04564; EC 1.15.1.1]
- RPS6KB1 (404181): ribosomal protein S6 kinase beta-1 [K04688; EC 2.7.11.1]
- RPS6KB2 (506083): ribosomal protein S6 kinase beta-2 [K04688; EC 2.7.11.1]
- RELA (508233): transcription factor p65 [K04735]
- IGF1R (281848): insulin-like growth factor 1 receptor precursor [K05087; EC 2.7.10.1]
- IGF1 (281239): insulin-like growth factor I preproprotein [K05459]
- CAMK4 (100337083): calcium/calmodulin-dependent protein kinase type IV isoform X2 [K05869; EC 2.7.11.17]
- CREB1 (281713): cyclic AMP-responsive element-binding protein 1 [K05870]
- IRS2 (100300012): insulin receptor substrate 2 [K07187]
- PRKAA2 (538954): 5'-AMP-activated protein kinase catalytic subunit alpha-2 [K07198; EC 2.7.11.31]
- PRKAA1 (540404): 5'-AMP-activated protein kinase catalytic subunit alpha-1 [K07198; EC 2.7.11.31]
- PRKAB2 (512665): 5'-AMP-activated protein kinase subunit beta-2 [K07199]
- PRKAB1 (534107): 5'-AMP-activated protein kinase subunit beta-1 [K07199]
- PRKAG1 (282324): 5'-AMP-activated protein kinase subunit gamma-1 [K07200]
- PRKAG2 (504219): 5'-AMP-activated protein kinase subunit gamma-2 isoform X1 [K07200]
- PRKAG3 (511961): 5'-AMP-activated protein kinase subunit gamma-3 isoform 1 [K07200]
- FOXO1 (506618): forkhead box protein O1 [K07201]
- PPARGC1A (338446): peroxisome proliferator-activated receptor gamma coactivator 1-alpha [K07202]
- MTOR (100139219): serine/threonine-protein kinase mTOR [K07203; EC 2.7.11.1]
- RPTOR (507056): regulatory-associated protein of mTOR [K07204]
- EIF4EBP1 (509613): eukaryotic translation initiation factor 4E-binding protein 1 [K07205]
- TSC1 (533440): hamartin isoform X1 [K07206]
- TSC2 (504985): tuberin isoform X9 [K07207]
- RHEB (528204): GTP-binding protein Rheb [K07208]
- ADIPOQ (282865): adiponectin isoform X2 [K07296]
- ADIPOR2 (407234): adiponectin receptor protein 2 [K07297]
- ADIPOR1 (407235): adiponectin receptor protein 1 [K07297]
- STK11 (100337329): serine/threonine-protein kinase STK11 isoform X1 [K07298; EC 2.7.11.1]
- CAMKK2 (509084): calcium/calmodulin-dependent protein kinase kinase 2 [K07359; EC 2.7.11.17]
- KRAS (541140): GTPase KRas [K07827]
- NRAS (506322): GTPase NRas [K07828]
- ADCY1 (281601): adenylate cyclase type 1 [K08041; EC 4.6.1.1]
- ADCY2 (510708): adenylate cyclase type 2 [K08042; EC 4.6.1.1]
- ADCY3 (535603): adenylate cyclase type 3 [K08043; EC 4.6.1.1]
- ADCY4 (788151): adenylate cyclase type 4 [K08044; EC 4.6.1.1]
- ADCY5 (505740): adenylate cyclase type 5 [K08045; EC 4.6.1.1]
- ADCY6 (509936): adenylate cyclase type 6 [K08046; EC 4.6.1.1]
- ADCY7 (281603): adenylate cyclase type 7 [K08047; EC 4.6.1.1]
- ADCY8 (535017): adenylate cyclase type 8 [K08048; EC 4.6.1.1]
- ADCY9 (525482): adenylate cyclase type 9 [K08049; EC 4.6.1.1]
- ATG13 (507340): autophagy-related protein 13 [K08331]
- ATG5 (532686): autophagy protein 5 [K08339]
- PPARG (281993): peroxisome proliferator-activated receptor gamma [K08530]
- APPL1 (517850): DCC-interacting protein 13-alpha [K08733]
- CREB5 (534129): cyclic AMP-responsive element-binding protein 5 [K09047]
- CREB3 (281715): cyclic AMP-responsive element-binding protein 3 [K09048]
- CREB3L3 (513010): cyclic AMP-responsive element-binding protein 3-like protein 3 [K09048]
- CREB3L1 (513105): cyclic AMP-responsive element-binding protein 3-like protein 1 [K09048]
- CREB3L4 (529566): cyclic AMP-responsive element-binding protein 3-like protein 4 isoform X5 [K09048]
- CREB3L2 (785086): cyclic AMP-responsive element-binding protein 3-like protein 2 [K09048]
- ATF6B (513928): cyclic AMP-dependent transcription factor ATF-6 beta [K09049]
- FOXO3 (535530): forkhead box protein O3 [K09408]
- SESN3 (515914): sestrin-3 isoform X1 [K10141]
- SESN1 (538226): sestrin-1 [K10141]
- SIRT1 (613629): NAD-dependent protein deacetylase sirtuin-1 [K11411; EC 2.3.1.286]
- EHMT2 (514062): histone-lysine N-methyltransferase EHMT2 [K11420; EC 2.1.1.355]
- EHMT1 (528606): histone-lysine N-methyltransferase EHMT1 [K11420; EC 2.1.1.355]
- KL (784635): klotho precursor [K14756; EC 3.2.1.31]
- IRS1 (538598): insulin receptor substrate 1 [K16172]
- AKT1S1 (514859): proline-rich AKT1 substrate 1 [K16184]
- IRS3 (107131843): insulin receptor substrate 1 isoform X1 [K17445]
- IRS4 (514607): insulin receptor substrate 4 [K17446]
- RB1CC1 (539858): RB1-inducible coiled-coil protein 1 [K17589]
- ATG101 (513049): autophagy-related protein 101 [K19730]
- SESN2 (509863): sestrin-2 [K20394]
- ULK1 (526310): serine/threonine-protein kinase ULK1 [K21357; EC 2.7.11.1]
